A KEGG organism pathway
Organism: Mesorhizobium erdmanii (Prokaryotes > Bacteria > Alphaproteobacteria > Mesorhizobium)
Genes are placed on KEGG's reference pathway by orthology. The organism may not use every step.

[Interactions and regulation (reference wiring, genes placed by orthology)]
* EB233_19655 [pleC]/EB233_24260 [pleC] activates EB233_18520 [pleD] by phosphorylation.
* EB233_19655 [pleC]/EB233_24260 [pleC] inhibits EB233_18515 [divK] by dephosphorylation.
* EB233_19655 [pleC]/EB233_24260 [pleC] binds EB233_24455 [divJ].
* EB233_18515 [divK] inhibits EB233_18865 [cckA].
* EB233_18865 [cckA] activates EB233_11180 [chpT] by phosphorylation.
* EB233_11180 [chpT] activates EB233_11170 [ctrA] by phosphorylation.
* EB233_11180 [chpT] inhibits EB233_07990 [cpdR]/EB233_10115 [cpdR] by phosphorylation.
* EB233_11170 [ctrA] induces expression of EB233_18515 [divK], EB233_16060 [ftsQ], ftsZ, ftsA, ftsW, murG, EB233_24960 [ccrM], EB233_08250 [flp] group (EB233_08250 [flp], EB233_13910 [flp], EB233_19935 [flp], EB233_28800 [flp], EB233_28805 [flp], EB233_32155 [flp]) and EB233_18520 [pleD].
* EB233_24455 [divJ] activates EB233_18515 [divK] and EB233_18520 [pleD] by phosphorylation.
* dnaA induces expression of EB233_23785 [dnaB].
* EB233_21720 [lon] inhibits EB233_24960 [ccrM].
* The complex of clpP/EB233_18965 [clpP] + clpX inhibits EB233_11170 [ctrA].
* The complex of clpP/EB233_18965 [clpP] + clpX inhibits EB233_07990 [cpdR]/EB233_10115 [cpdR].

[Genes]
* EB233_21720: endopeptidase La [K01338; EC 3.4.21.53]
* EB233_18965: ATP-dependent Clp protease proteolytic subunit [K01358; EC 3.4.21.92]
* clpP (EB233_21730): ATP-dependent Clp endopeptidase proteolytic subunit ClpP [K01358; EC 3.4.21.92]
* dnaA (EB233_00005): chromosomal replication initiator protein DnaA [K02313]
* EB233_23785: replicative DNA helicase [K02314; EC 5.6.2.3]
* EB233_18520: PleD family two-component system response regulator [K02488; EC 2.7.7.65]
* murG (EB233_16040): undecaprenyldiphospho-muramoylpentapeptide beta-N-acetylglucosaminyltransferase [K02563; EC 2.4.1.227]
* EB233_08250: Flp family type IVb pilin [K02651]
* EB233_13910: Flp family type IVb pilin [K02651]
* EB233_19935: Flp family type IVb pilin [K02651]
* EB233_28800: Flp family type IVb pilin [K02651]
* EB233_28805: Flp family type IVb pilin [K02651]
* EB233_32155: Flp family type IVb pilin [K02651]
* ftsZ (EB233_16070): cell division protein FtsZ [K03531]
* ftsZ (EB233_25935): cell division protein FtsZ [K03531]
* clpX (EB233_21725): ATP-dependent Clp protease ATP-binding subunit ClpX [K03544]
* ftsW (EB233_16035): putative lipid II flippase FtsW [K03588; EC 2.4.99.28]
* EB233_16060: cell division protein FtsQ/DivIB [K03589]
* ftsA (EB233_16065): cell division protein FtsA [K03590]
* EB233_19655: sensor histidine kinase [K07716; EC 2.7.13.3]
* EB233_24260: PAS domain S-box protein [K07716; EC 2.7.13.3]
* EB233_24455: PAS domain-containing sensor histidine kinase [K11357; EC 2.7.13.3]
* EB233_18515: response regulator [K11443]
* rseP (EB233_19360): RIP metalloprotease RseP [K11749; EC 3.4.24.-]
* EB233_24960: site-specific DNA-methyltransferase [K13581; EC 2.1.1.72]
* EB233_11170: DNA-binding response regulator [K13584]
* EB233_18865: PAS domain-containing sensor histidine kinase [K13587; EC 2.7.13.3]
* EB233_11180: histidine phosphotransferase [K13588]
* EB233_07990: response regulator [K13589]
* EB233_10115: response regulator [K13589]

Name of this pathway: Cell cycle - Caulobacter - Mesorhizobium erdmanii
KEGG pathway merd04112
Class: Cellular Processes > Cell growth and death
